Peptidoglycan biosynthesis in Buttiauxella brennerae ATCC 51605

Class: Cell wall biogenesis. Proteins placed by automatic annotation (unreviewed entries).

Member: D-alanine--D-alanine ligase (EC 6.3.2.4). Genes: ddl (M975_0300, A0A1B7IV22), ddl (M975_0140, A0A1B7IWW1)
  2 D-alanine + ATP = D-alanyl-D-alanine + ADP + phosphate + H(+) [RHEA:11224]
Member: UDP-N-acetylmuramate dehydrogenase (EC 1.3.1.98). Genes: murB (M975_4009, A0A1B7IFN8)
  UDP-N-acetyl-alpha-D-muramate + NADP(+) = UDP-N-acetyl-3-O-(1-carboxyvinyl)-alpha-D-glucosamine + NADPH + H(+) [RHEA:12248]
Member: glutamate racemase (EC 5.1.1.3). Genes: murI (M975_3930, A0A1B7IGJ6)
  L-glutamate = D-glutamate [RHEA:12813]
Member: UDP-N-acetylmuramoyl-L-alanine--D-glutamate ligase (EC 6.3.2.9). Genes: murD (M975_0136, A0A1B7IWR7)
  UDP-N-acetyl-alpha-D-muramoyl-L-alanine + D-glutamate + ATP = UDP-N-acetyl-alpha-D-muramoyl-L-alanyl-D-glutamate + ADP + phosphate + H(+) [RHEA:16429]
Member: UDP-N-acetylglucosamine 1-carboxyvinyltransferase (EC 2.5.1.7). Genes: murA (M975_3298, A0A1B7IJT9)
  phosphoenolpyruvate + UDP-N-acetyl-alpha-D-glucosamine = UDP-N-acetyl-3-O-(1-carboxyvinyl)-alpha-D-glucosamine + phosphate [RHEA:18681]
Member: UDP-N-acetylmuramate--L-alanine ligase (EC 6.3.2.8). Genes: murC (M975_0139, A0A1B7IWR3)
  UDP-N-acetyl-alpha-D-muramate + L-alanine + ATP = UDP-N-acetyl-alpha-D-muramoyl-L-alanine + ADP + phosphate + H(+) [RHEA:23372]
Member: UDP-N-acetylmuramoyl-L-alanyl-D-glutamate--2,6-diaminopimelate ligase (EC 6.3.2.13). Genes: murE (M975_0133, A0A1B7IWS9)
  UDP-N-acetyl-alpha-D-muramoyl-L-alanyl-D-glutamate + meso-2,6-diaminopimelate + ATP = UDP-N-acetyl-alpha-D-muramoyl-L-alanyl-gamma-D-glutamyl-meso-2,6-diaminopimelate + ADP + phosphate + H(+) [RHEA:23676]
Member: peptidoglycan glycosyltransferase (EC 2.4.99.28). Genes: M975_3460 (A0A1B7IHA6), mtgA (M975_3316, A0A1B7IJU2), M975_2746 (A0A1B7IMA0), mrdB (M975_0579, A0A1B7IVT8), ftsW (M975_0137, A0A1B7IWR2), M975_0193 (A0A1B7IWY6)
  [GlcNAc-(1->4)-Mur2Ac(oyl-L-Ala-gamma-D-Glu-L-Lys-D-Ala-D-Ala)](n)-di-trans,octa-cis-undecaprenyl diphosphate + beta-D-GlcNAc-(1->4)-Mur2Ac(oyl-L-Ala-gamma-D-Glu-L-Lys-D-Ala-D-Ala)-di-trans,octa-cis-undecaprenyl diphosphate = [GlcNAc-(1->4)-Mur2Ac(oyl-L-Ala-gamma-D-Glu-L-Lys-D-Ala-D-Ala)](n+1)-di-trans,octa-cis-undecaprenyl diphosphate + di-trans,octa-cis-undecaprenyl diphosphate + H(+) [RHEA:23708]
Member: UDP-N-acetylmuramoyl-tripeptide--D-alanyl-D-alanine ligase (EC 6.3.2.10). Genes: murF (M975_0134, A0A1B7IWS0)
  D-alanyl-D-alanine + UDP-N-acetyl-alpha-D-muramoyl-L-alanyl-gamma-D-glutamyl-meso-2,6-diaminopimelate + ATP = UDP-N-acetyl-alpha-D-muramoyl-L-alanyl-gamma-D-glutamyl-meso-2,6-diaminopimeloyl-D-alanyl-D-alanine + ADP + phosphate + H(+) [RHEA:28374]
Member: phospho-N-acetylmuramoyl-pentapeptide-transferase (EC 2.7.8.13). Genes: mraY (M975_0135, A0A1B7IWR6)
  UDP-N-acetyl-alpha-D-muramoyl-L-alanyl-gamma-D-glutamyl-meso-2,6-diaminopimeloyl-D-alanyl-D-alanine + di-trans,octa-cis-undecaprenyl phosphate = di-trans,octa-cis-undecaprenyl diphospho-N-acetyl-alpha-D-muramoyl-L-alanyl-D-glutamyl-meso-2,6-diaminopimeloyl-D-alanyl-D-alanine + UMP [RHEA:28386]
Member: undecaprenyldiphospho-muramoylpentapeptide beta-N-acetylglucosaminyltransferase (EC 2.4.1.227). Genes: murG (M975_0138, A0A1B7IWV0)
  di-trans,octa-cis-undecaprenyl diphospho-N-acetyl-alpha-D-muramoyl-L-alanyl-D-glutamyl-meso-2,6-diaminopimeloyl-D-alanyl-D-alanine + UDP-N-acetyl-alpha-D-glucosamine = di-trans,octa-cis-undecaprenyl diphospho-[N-acetyl-alpha-D-glucosaminyl-(1->4)]-N-acetyl-alpha-D-muramoyl-L-alanyl-D-glutamyl-meso-2,6-diaminopimeloyl-D-alanyl-D-alanine + UDP + H(+) [RHEA:31227]
Other members. Genes: M975_2379 (A0A1B7IN16), M975_2398 (A0A1B7IN32), M975_2274 (A0A1B7INR7), M975_2160 (A0A1B7IP98), ftsI (M975_1965, A0A1B7IQP8), M975_1181 (A0A1B7ISG0), murJ (M975_0956, A0A1B7IUK8), M975_1003 (A0A1B7IUT9), M975_0270 (A0A1B7IUZ2), mrdA (M975_0580, A0A1B7IVP2), M975_0577 (A0A1B7IVS1), M975_0828 (A0A1B7IWP1), ftsI (M975_0132, A0A1B7IWX5)
